Thiamine metabolism in Aeromonas hydrophila AH10
Subsystem of AGORA2 Aeromonas hydrophila AH10, a genome-scale metabolic model of Aeromonas hydrophila AH10, version 2.01. It holds 7 reactions and 8 genes.

1. 4-amino-5-hydroxymethyl-2-methylpyrimidine synthetase
   5-amino-1-(5-phospho-D-ribosyl)imidazole + H2O → 4-Amino-5-hydroxymethyl-2-methylpyrimidine + glycolaldehyde + 0.5 O2 + phosphate  (cytosol)
   Genes: Aeromonas_hydrophila_AH10__.RAST.CDS.4213

2. hydroxymethylpyrimidine kinase (ATP), EC 2.7.1.49
   4-Amino-5-hydroxymethyl-2-methylpyrimidine + ATP → 4-Amino-2-methyl-5-phosphomethylpyrimidine + ADP + H+  (cytosol)
   Genes: Aeromonas_hydrophila_AH10__.RAST.CDS.4212

3. phosphomethylpyrimidine kinase, EC 2.7.4.7
   4-Amino-2-methyl-5-phosphomethylpyrimidine + ATP → 2-Methyl-4-amino-5-hydroxymethylpyrimidine diphosphate + ADP  (cytosol)
   Genes: Aeromonas_hydrophila_AH10__.RAST.CDS.4212

4. thiamine-phosphate diphosphorylase, EC 2.5.1.3
   2-Methyl-4-amino-5-hydroxymethylpyrimidine diphosphate + 4-Methyl-5-(2-phosphoethyl)-thiazole + H+ → Diphosphate + Thiamin monophosphate  (cytosol)
   Genes: Aeromonas_hydrophila_AH10__.RAST.CDS.4212

5. thiamine-phosphate kinase, EC 2.7.4.16
   ATP + Thiamin monophosphate → ADP + Thiamine diphosphate  (cytosol)
   Genes: Aeromonas_hydrophila_AH10__.RAST.CDS.995

6. thiazole phosphate synthesis
   ATP + L-cysteine + 1-deoxy-D-xylulose 5-phosphate + L-tyrosine → 4-Hydroxy-benzyl alcohol + 4-Methyl-5-(2-phosphoethyl)-thiazole + L-alanine + AMP + CO2 + H2O + H+ + Diphosphate  (cytosol)
   Genes: unknown gene and Aeromonas_hydrophila_AH10__.RAST.CDS.3608 and Aeromonas_hydrophila_AH10__.RAST.CDS.4211 and unknown gene and Aeromonas_hydrophila_AH10__.RAST.CDS.4209 and Aeromonas_hydrophila_AH10__.RAST.CDS.4210

7. thiamine kinase, EC 2.7.1.89
   ATP + Thiamin → ADP + H+ + Thiamin monophosphate  (cytosol)
   Genes: Aeromonas_hydrophila_AH10__.RAST.CDS.1769